# Ubiquinone and other terpenoid-quinone biosynthesis - Kwoniella mangroviensis
KEGG pathway kmg00130
Organism: Kwoniella mangroviensis (Eukaryotes > Fungi > Basidiomycetes > Tremellomycetes)
Projected from a reference pathway through KEGG orthologs, so not all of it need apply to this organism.
Class: Metabolism > Metabolism of cofactors and vitamins

Ubiquinone (UQ), also called coenzyme Q, and plastoquinone (PQ) are electron carriers in oxidative phosphorylation and photosynthesis, respectively. The quinoid nucleus of ubiquinone is derived from the shikimate pathway; 4-hydroxybenzoate is directly formed from chorismate in bacteria, while it can be formed from either chorismate or tyrosine in yeast. The following biosynthesis of terpenoid moiety involves reactions of prenylation, decarboxylation, and three hydroxylations alternating with three methylations. The order of these reactions are somewhat different between bacteria and yeast. Phylloquinone (vitamin K1), menaquinone (vitamin K2), and tocopherol (vitamin E) are fat-soluble vitamins. Phylloquinone is a compound present in all photosynthetic plants serving as a cofactor for photosystem I-mediated electron transport. Menaquinone is an obligatory component of the electron-transfer pathway in bacteria.

## Ubiquinone biosynthesis, eukaryotes, 4-hydroxybenzoate + polyprenyl-PP => ubiquinone (module M00128, complete in this genome)
(1) 4-Hydroxybenzoate + all-trans-Polyprenyl diphosphate => 4-Hydroxy-3-polyprenylbenzoate. all-trans-Polyprenyl diphosphate + 4-Hydroxybenzoate <=> 4-Hydroxy-3-polyprenylbenzoate + Diphosphate (R05000, EC 2.5.1.39). Catalysed by 4-hydroxybenzoate polyprenyltransferase: I203_101161 (30162608).
(2) 4-Hydroxy-3-polyprenylbenzoate => 3,4-Dihydroxy-5-polyprenylbenzoate. 4-Hydroxy-3-polyprenylbenzoate + 2 Reduced [2Fe-2S] ferredoxin + Oxygen + 2 H+ <=> 3,4-Dihydroxy-5-polyprenylbenzoate + 2 Oxidized [2Fe-2S] ferredoxin + H2O (R08770, EC 1.14.15.45). Catalysed by 4-hydroxy-3-polyprenylbenzoate 5-hydroxylase / 2-methoxy-6-polyprenylphenol 4-hydroxylase: I203_103486 (30166002).
(3) 3,4-Dihydroxy-5-polyprenylbenzoate => 3-Methoxy-4-hydroxy-5-polyprenylbenzoate. 3,4-Dihydroxy-5-polyprenylbenzoate + S-Adenosyl-L-methionine <=> 3-Methoxy-4-hydroxy-5-polyprenylbenzoate + S-Adenosyl-L-homocysteine (R08771, EC 2.1.1.114). Catalysed by polyprenyldihydroxybenzoate methyltransferase / 3-demethylubiquinol 3-O-methyltransferase: I203_107439 (30162005).
(4) 3-Methoxy-4-hydroxy-5-polyprenylbenzoate => 2-Polyprenyl-6-methoxyphenol. 3-Methoxy-4-hydroxy-5-polyprenylbenzoate <=> 2-Polyprenyl-6-methoxyphenol + CO2 (R08772, EC 4.1.1.130). Catalysed by 4-hydroxy-3-methoxy-5-polyprenylbenzoate decarboxylase: I203_105823 (30161447).
(5) 2-Polyprenyl-6-methoxyphenol => 2-Methoxy-6-all-trans-polyprenyl-1,4-benzoquinol. 2-Polyprenyl-6-methoxyphenol + 2 Reduced [2Fe-2S] ferredoxin + Oxygen + 2 H+ <=> 2-Methoxy-6-all-trans-polyprenyl-1,4-benzoquinol + 2 Oxidized [2Fe-2S] ferredoxin + H2O (R13426, EC 1.14.15.46). Catalysed by 4-hydroxy-3-polyprenylbenzoate 5-hydroxylase / 2-methoxy-6-polyprenylphenol 4-hydroxylase: I203_103486.
(6) 2-Methoxy-6-all-trans-polyprenyl-1,4-benzoquinol => 5-Methoxy-2-methyl-3-(all-trans-polyprenyl)benzene-1,4-diol. S-Adenosyl-L-methionine + 2-Methoxy-6-all-trans-polyprenyl-1,4-benzoquinol <=> S-Adenosyl-L-homocysteine + 5-Methoxy-2-methyl-3-(all-trans-polyprenyl)benzene-1,4-diol (R09737, EC 2.1.1.201). Catalysed by 2-methoxy-6-polyprenyl-1,4-benzoquinol methylase: I203_104286 (30160582).
(7) 5-Methoxy-2-methyl-3-(all-trans-polyprenyl)benzene-1,4-diol <=> 2-Polyprenyl-3-methyl-6-methoxy-1,4-benzoquinone. Reaction R13456. No gene is listed for this step.
(8) 2-Polyprenyl-3-methyl-6-methoxy-1,4-benzoquinone => 2-Polyprenyl-3-methyl-5-hydroxy-6-methoxy-1,4-benzoquinone. 2-Polyprenyl-3-methyl-6-methoxy-1,4-benzoquinone + NADH + Oxygen <=> 2-Polyprenyl-3-methyl-5-hydroxy-6-methoxy-1,4-benzoquinone + NAD+ + H2O (R13408, EC 1.14.13.253). Catalysed by 3-demethoxyubiquinone 3-hydroxylase (NADH): I203_107461 (30162027).
(9) 2-Polyprenyl-3-methyl-5-hydroxy-6-methoxy-1,4-benzoquinone <=> Ubiquinone. 2-Polyprenyl-3-methyl-5-hydroxy-6-methoxy-1,4-benzoquinone + S-Adenosyl-L-methionine <=> Ubiquinone + S-Adenosyl-L-homocysteine (R08781, EC 2.1.1.64). Catalysed by polyprenyldihydroxybenzoate methyltransferase / 3-demethylubiquinol 3-O-methyltransferase: I203_107439.

## Further reactions
- Phylloquinone => Phylloquinol. Phylloquinone + NADH + H+ <=> Phylloquinol + NAD+ (R03816, EC 1.6.5.2). Catalysed by NAD(P)H dehydrogenase (quinone): I203_108439 (30165147), I203_108440 (30165148).
- Menaquinone => Menaquinol. Menaquinone + H+ + NADH <=> Menaquinol + NAD+ (R02964, EC 1.6.5.2). Catalysed by NAD(P)H dehydrogenase (quinone): I203_108439, I203_108440.
- L-Tyrosine => 3-(4-Hydroxyphenyl)pyruvate. L-Tyrosine + 2-Oxoglutarate <=> 3-(4-Hydroxyphenyl)pyruvate + L-Glutamate (R00734, EC 2.6.1.5, 2.6.1.57). Catalysed by tyrosine aminotransferase: I203_105390 (30161020); aromatic amino acid aminotransferase I / 2-aminoadipate transaminase: I203_108254 (30164958), I203_103244 (30165767), I203_100709 (30166570).
- 2-Hexaprenyl-3-methyl-5-hydroxy-6-methoxy-1,4-benzoquinone => Ubiquinone. 2-Hexaprenyl-3-methyl-5-hydroxy-6-methoxy-1,4-benzoquinone + S-Adenosyl-L-methionine <=> Ubiquinone-6 + S-Adenosyl-L-homocysteine (R02175, EC 2.1.1.64). Catalysed by polyprenyldihydroxybenzoate methyltransferase / 3-demethylubiquinol 3-O-methyltransferase: I203_107439.
- S-Adenosyl-L-methionine + 3-Demethylubiquinone-9 <=> S-Adenosyl-L-homocysteine + Ubiquinone-9 (R07235, EC 2.1.1.64). Catalysed by polyprenyldihydroxybenzoate methyltransferase / 3-demethylubiquinol 3-O-methyltransferase: I203_107439.
- 2-Polyprenyl-6-methoxyphenol + Oxygen <=> 2-Polyprenyl-6-methoxy-1,4-benzoquinone + H2O (R08773, EC 1.14.13.-). Catalysed by 4-hydroxy-3-polyprenylbenzoate 5-hydroxylase / 2-methoxy-6-polyprenylphenol 4-hydroxylase: I203_103486.
- 2-Polyprenyl-6-methoxy-1,4-benzoquinone + S-Adenosyl-L-methionine <=> 2-Polyprenyl-3-methyl-6-methoxy-1,4-benzoquinone + S-Adenosyl-L-homocysteine (R08774). Catalysed by 2-methoxy-6-polyprenyl-1,4-benzoquinol methylase: I203_104286.

## Modules complete in this genome
- Ubiquinone biosynthesis, eukaryotes, 4-hydroxybenzoate + polyprenyl-PP => ubiquinone (M00128)
